Organism: Lactuca sativa
Source: MapMan bin assignment (PLAZA 5.0)

Genes assigned to this bin (1):
- Lsat_1_v5_gn_5_146840

MapMan bin: External stimuli response > light > UV-B light > photoreceptor (UVR8)
Identifier: 26.1.3.1
Parent bin: External stimuli response > light > UV-B light
